Secondary metabolism > phenolics > flavonoid biosynthesis > anthocyanidins > leucoanthocyanidin reductase
Eucalyptus grandis, MapMan bin assignment (PLAZA 5.0)

Identifier: 9.2.2.10.4
Parent bin: Secondary metabolism > phenolics > flavonoid biosynthesis > anthocyanidins

Genes assigned to this bin (3):
- LOC104426102 (leucoanthocyanidin reductase)
- LOC104426103 (leucoanthocyanidin reductase)
- LOC104433307 (leucoanthocyanidin reductase)
